Organism: Enterobacter cloacae subsp. cloacae ATCC 13047. Proteins placed by automatic annotation (unreviewed entries).

Sub-pathway: protoheme from protoporphyrin-IX
Step 1 of 1: protoporphyrin ferrochelatase (EC 4.98.1.1); coproporphyrin ferrochelatase (EC 4.99.1.9). Genes: hemH (ECL_01246, A0A0H3CI21)
  heme b + 2 H(+) = protoporphyrin IX + Fe(2+) [RHEA:22584]
  Fe-coproporphyrin III + 2 H(+) = coproporphyrin III + Fe(2+) [RHEA:49572]

Not placed at a step:
Other members. Genes: ECL_04990 (A0A0H3CSE2)

Pathway: protoheme biosynthesis (porphyrin-containing compound metabolism) in Enterobacter cloacae subsp. cloacae ATCC 13047.
